Organism: Cinara cedri. Proteins placed by automatic annotation (unreviewed entries).

Member: tRNA (guanine(46)-N(7))-methyltransferase (EC 2.1.1.33). Genes: CINCED_3A021270 (A0A5E4NAI9)
  guanosine(46) in tRNA + S-adenosyl-L-methionine = N(7)-methylguanosine(46) in tRNA + S-adenosyl-L-homocysteine [RHEA:42708]
Other members. Genes: CINCED_3A024574 (A0A5E4NAM3)

Pathway: N(7)-methylguanine-tRNA biosynthesis (trna modification) in Cinara cedri.
